A KEGG organism pathway
Organism: Martelella sp. AD-3 (Prokaryotes > Bacteria > Alphaproteobacteria > Martelella)
The steps and any description are KEGG's general ones. This genome's genes are matched to them by orthology.

Reactions:
- L-Methionine => S-Adenosyl-L-methionine. Orthophosphate + Diphosphate + S-Adenosyl-L-methionine <=> ATP + L-Methionine + H2O (R00177, EC 2.5.1.6). Catalysed by S-adenosylmethionine synthetase: AZF01_12615.
- cis-beta-D-Glucosyl-2-hydroxycinnamate => cis-2-Hydroxycinnamate. cis-beta-D-Glucosyl-2-hydroxycinnamate + H2O <=> cis-2-Hydroxycinnamate + D-Glucose (R04998, EC 3.2.1.21). Catalysed by beta-glucosidase: AZF01_18805; beta-glucosidase: AZF01_16850.
- 3-Dehydroshikimate => 3,5-Dehydroshikimate. 3-Dehydroshikimate + NADP+ <=> 3,5-Dehydroshikimate + NADPH + H+ (R12885, EC 1.1.1.25). Catalysed by shikimate dehydrogenase: AZF01_20000.

The pathway described above: Biosynthesis of various plant secondary metabolites - Martelella sp. AD-3
KEGG pathway maad00999
Class: Metabolism > Biosynthesis of other secondary metabolites
